MapMan bin: Protein biosynthesis > mRNA quality control > NGD No-Go Decay > DOM34-HBS1 aberrant mRNA detection complex > component DOM34/LML1
Species: Trifolium pratense
Database: MapMan bin assignment (PLAZA 5.0)
Identifier: 17.3.3.1.1
Parent bin: Protein biosynthesis > mRNA quality control > NGD No-Go Decay > DOM34-HBS1 aberrant mRNA detection complex

Genes assigned to this bin (3):
- TPR.G14646
- TPR.G14663
- TPR.G27964
